One subsystem of EMBL GEMs Dethiobacter alkaliphilus AHT 1, a genome-scale metabolic model of Dethiobacter alkaliphilus AHT 1: 3 reactions and 7 genes.
The model file names no subsystems; reactions are grouped by the subsystem or pathway that their identifiers have in BiGG, VMH, KEGG or MetaCyc, so a group may be only a fragment of its pathway.

1. Acyl-CoA dehydrogenase (butanoyl-CoA), EC 1.3.99.2
   Crotonoyl-CoA + H+ + Nicotinamide adenine dinucleotide - reduced -> Butanoyl-CoA + Nicotinamide adenine dinucleotide  (cytosol)
   Genes: WP_008516384.1 or WP_008518041.1 or WP_008518966.1 or WP_008519122.1 or WP_008519124.1

2. Acyl-CoA dehydrogenase (hexanoyl-CoA), EC 1.3.1.44
   H+ + Trans-Hex-2-enoyl-CoA + Nicotinamide adenine dinucleotide - reduced -> Hexanoyl-CoA (n-C6:0CoA) + Nicotinamide adenine dinucleotide  (cytosol)
   Genes: WP_008518041.1 or WP_008519122.1 or WP_008519124.1

3. Fatty acid  CoA ligase  tetradecanoate
   ATP + Coenzyme A + Tetradecanoate (n-C14:0) -> AMP + Diphosphate + Tetradecanoyl-CoA (n-C14:0CoA)  (cytosol)
   Genes: WP_008516392.1 or WP_040378977.1

Genes: WP_008516384.1, WP_008518041.1, WP_008518966.1, WP_008519122.1, WP_008519124.1, WP_008516392.1, WP_040378977.1

Subsystem: Fatty Acid Degradation